A KEGG organism pathway
Organism: Phocaeicola dorei HS1_L_1_B_010 (Prokaryotes > Bacteria > Bacteroidota > Phocaeicola)
Genes are placed on KEGG's reference pathway by orthology. The organism may not use every step.

## Reaction sequence 1
Step 1: Phosphatidate => CDP-diacylglycerol. CTP + Phosphatidate <=> Diphosphate + CDP-diacylglycerol (R01799, EC 2.7.7.41). Catalysed by phosphatidate cytidylyltransferase: EL88_17685.
Step 2: CDP-diacylglycerol => Phosphatidylserine. CDP-diacylglycerol + L-Serine <=> CMP + Phosphatidylserine (R01800, EC 2.7.8.8). Catalysed by CDP-diacylglycerol---serine O-phosphatidyltransferase: EL88_18610.
Step 3: Phosphatidylserine => Phosphatidylethanolamine. Phosphatidylserine <=> Phosphatidylethanolamine + CO2 (R02055, EC 4.1.1.65). Catalysed by phosphatidylserine decarboxylase: EL88_18605.

## Further reactions
  1,2-Diacyl-sn-glycerol => Phosphatidate. ATP + 1,2-Diacyl-sn-glycerol <=> ADP + Phosphatidate (R02240, EC 2.7.1.107). Catalysed by diacylglycerol kinase (ATP): EL88_07140.
  sn-Glycero-3-phosphocholine => sn-Glycerol 3-phosphate + Choline. sn-Glycero-3-phosphocholine + H2O <=> Choline + sn-Glycerol 3-phosphate (R01030, EC 3.1.4.46). Catalysed by glycerophosphoryl diester phosphodiesterase: EL88_00855, EL88_02735, EL88_23490.
  sn-Glycerol 3-phosphate <=> Glycerone phosphate. sn-Glycerol 3-phosphate + NAD+ <=> Glycerone phosphate + NADH + H+ (R00842, EC 1.1.1.94). Catalysed by glycerol-3-phosphate dehydrogenase (NAD(P)+): EL88_15435.
  1-Acyl-sn-glycerol 3-phosphate => Phosphatidate. Phosphatidate + CoA <=> 1-Acyl-sn-glycerol 3-phosphate + Acyl-CoA (R02241, EC 2.3.1.51). Catalysed by 1-acyl-sn-glycerol-3-phosphate acyltransferase: EL88_04205.
  sn-Glycerol 3-phosphate <=> Glycerone phosphate. sn-Glycerol 3-phosphate + NADP+ <=> Glycerone phosphate + NADPH + H+ (R00844, EC 1.1.1.94). Catalysed by glycerol-3-phosphate dehydrogenase (NAD(P)+): EL88_15435.
  sn-Glycero-3-phosphoethanolamine => Ethanolamine + sn-Glycerol 3-phosphate. sn-Glycero-3-phosphoethanolamine + H2O <=> Ethanolamine + sn-Glycerol 3-phosphate (R01470, EC 3.1.4.46). Catalysed by glycerophosphoryl diester phosphodiesterase: EL88_00855, EL88_02735, EL88_23490.
  Phosphatidylglycerol => Cardiolipin. 2 Phosphatidylglycerol <=> Cardiolipin + Glycerol (R07390, EC 2.7.8.-). Catalysed by cardiolipin synthase A/B: EL88_17765, EL88_19055.

This pathway is Glycerophospholipid metabolism - Phocaeicola dorei HS1_L_1_B_010.
KEGG pathway bdo00564
Class: Metabolism > Lipid metabolism

## Modules complete in this genome
  Phosphatidylethanolamine (PE) biosynthesis, PA => PS => PE (M00093)
